L-homocysteine biosynthesis in Marinobacter gudaonensis

Class: Amino-acid biosynthesis. Proteins placed by automatic annotation (unreviewed entries).

Sub-pathway: L-homocysteine from S-adenosyl-L-homocysteine
Step 1 of 1: adenosylhomocysteinase (EC 3.13.2.1). Genes: ahcY (SAMN04488073_1358, A0A1I6GQV6)
  S-adenosyl-L-homocysteine + H2O = L-homocysteine + adenosine [RHEA:21708]
